A KEGG organism pathway
Organism: Microbacterium paludicola (Prokaryotes > Bacteria > Actinomycetota > Microbacterium)
Derived from the reference map by orthology, which does not show that the pathway is active here.

## Genes
- BO218_15650: undecaprenyl-phosphate alpha-N-acetylglucosaminyl 1-phosphate transferase [K02851; EC 2.7.8.33, 2.7.8.35]

The pathway described above: O-Antigen repeat unit biosynthesis - Microbacterium paludicola
KEGG pathway mpal00542
Class: Metabolism > Glycan biosynthesis and metabolism

O-antigen is a repetitive glycan polymer synthesized as the most variable part in the lipopolysaccharide (LPS) biosynthesis (map00541). Structural diversity of O-antigen repeat units results from genetic diversity as summarized here for completely sequenced Escherichia coli genomes, many of which are for pathogenic strains.
